Organism: Marchantia polymorpha
Source: MapMan bin assignment (MapMan store resource 538)

Thioredoxin reductase activities (4):
mapoly0009s0130, mapoly0129s0051, mapoly0037s0068, mapoly0005s0050

Peroxiredoxin activities (8):
mapoly0014s0048, mapoly0023s0016, mapoly0033s0151, mapoly0042s0090, mapoly0057s0026, mapoly0057s0102, mapoly0119s0039, mapoly0147s0023

Thioredoxin activities (14):
mapoly0182s0007, mapoly0022s0050, mapoly0073s0015, mapoly0118s0007, mapoly0103s0022, mapoly0025s0103, mapoly0058s0054, mapoly0049s0009, mapoly0024s0029, mapoly0040s0138, mapoly0166s0016, mapoly0022s0042, mapoly0134s0027, mapoly0006s0285

Methionine sulfoxide reductase activities (5):
mapoly0029s0018, mapoly0044s0097, mapoly0046s0103, mapoly0057s0057, mapoly0057s0060

MapMan bin: Redox homeostasis > thiol-based redox regulation
Identifier: 10.4
Parent bin: Redox homeostasis
Child terms with annotated genes: Redox homeostasis > thiol-based redox regulation > thioredoxin reductase activities (4); Redox homeostasis > thiol-based redox regulation > peroxiredoxin activities (8); Redox homeostasis > thiol-based redox regulation > thioredoxin activities (14); Redox homeostasis > thiol-based redox regulation > methionine sulfoxide reductase activities (5)
